Malonyl-CoA biosynthesis in Vreelandella aquamarina

Class: Lipid metabolism. Proteins placed by automatic annotation (unreviewed entries).

Sub-pathway: malonyl-CoA from acetyl-CoA
Step 1 of 1: acetyl-CoA carboxytransferase (EC 2.1.3.15). Genes: accD (HMEPL2_07550, A0A0D7V0G9), accA_2 (HMEPL2_30560, A0A1H8L0I1)
  N(6)-carboxybiotinyl-L-lysyl-[protein] + acetyl-CoA = N(6)-biotinyl-L-lysyl-[protein] + malonyl-CoA [RHEA:54728]
